Ribosome 50S subunit in Opitutae bacterium ISCC 51

Genome GCA_014529665.2 (Verrucomicrobiota); 32 of 33 orthologous groups present.

- RplA, Ribosomal protein L1 (COG0081): F7C95_18260 (QXD23837.1, 230 aa)
- RplB, Ribosomal protein L2 (COG0090): F7C95_18200 (QXD23825.1, 280 aa)
- RplC, Ribosomal protein L3 (COG0087): F7C95_18215 (QXD23828.1, 214 aa)
- RplD, Ribosomal protein L4 (COG0088): F7C95_18210 (QXD23827.1, 211 aa)
- RplE, Ribosomal protein L5 (COG0094): F7C95_18150 (QXD23815.1, 182 aa)
- RplF, Ribosomal protein L6P/L9E (COG0097): F7C95_18135 (QXD23812.1, 179 aa)
- RplI, Ribosomal protein L9 (COG0359): F7C95_17545 (QXD23704.1, 155 aa)
- RplJ, Ribosomal protein L10 (COG0244): F7C95_18255 (QXD23836.1, 172 aa)
- RplK, Ribosomal protein L11 (COG0080): F7C95_18265 (QXD23838.1, 141 aa)
- RplL, Ribosomal protein L7/L12 (COG0222): F7C95_18250 (QXD23835.1, 128 aa)
- RplM, Ribosomal protein L13 (COG0102): F7C95_00070 (QXD24342.1, 140 aa)
- RplN, Ribosomal protein L14 (COG0093): F7C95_18160 (QXD23817.1, 121 aa)
- RplO, Ribosomal protein L15 (COG0200): F7C95_18120 (QXD23809.1, 148 aa)
- RplP, Ribosomal protein L16/L10AE (COG0197): F7C95_18175 (QXD23820.1, 139 aa)
- RplQ, Ribosomal protein L17 (COG0203): F7C95_18085 (QXD23802.1, 197 aa)
- RplR, Ribosomal protein L18 (COG0256): F7C95_18130 (QXD23811.1, 120 aa)
- RplS, Ribosomal protein L19 (COG0335): F7C95_01140 (QXD24542.1, 121 aa)
- RplT, Ribosomal protein L20 (COG0292): F7C95_01705 (QXD24645.1, 119 aa)
- RplU, Ribosomal protein L21 (COG0261): F7C95_11110 (QXD26348.1, 105 aa)
- RplV, Ribosomal protein L22 (COG0091): F7C95_18185 (QXD23822.1, 111 aa)
- RplW, Ribosomal protein L23 (COG0089): F7C95_18205 (QXD23826.1, 96 aa)
- RplX, Ribosomal protein L24 (COG0198): F7C95_18155 (QXD23816.1, 82 aa)
- RplY, Ribosomal protein L25 (general stress protein Ctc) (COG1825): F7C95_17565 (QXD23708.1, 218 aa)
- RpmA, Ribosomal protein L27 (COG0211): F7C95_11115 (QXD22503.1, 83 aa)
- RpmB, Ribosomal protein L28 (COG0227): F7C95_13470 (QXD22942.1, 76 aa)
- RpmC, Ribosomal protein L29 (COG0255): F7C95_18170 (QXD23819.1, 66 aa)
- RpmE, Ribosomal protein L31 (COG0254): F7C95_03550 (QXD24986.1, 82 aa)
- RpmF, Ribosomal protein L32 (COG0333): F7C95_01840 (QXD24672.1, 59 aa)
- RpmG, Ribosomal protein L33 (COG0267): F7C95_10880 (QXD22460.1, 55 aa)
- RpmH, Ribosomal protein L34 (COG0230): F7C95_19080 (QXD23984.1, 44 aa)
- RpmI, Ribosomal protein L35 (COG0291): F7C95_01700 (QXD26244.1, 66 aa)
- RpmJ, Ribosomal protein L36 (COG0257): F7C95_03545 (QXD24985.1, 41 aa)
Not found in this genome: RpmD (COG1841)
